cardiolipin biosynthesis II

Organism: Arabidopsis lyrata
Source: AlyrataCyc enzyme list, placed on PMN pathways by enzyme name (computationally predicted pathway/genome database)

Identifier: PWY-5269
Pathway class: Cardiolipin Biosynthesis
Linked pathways: a CDP-diacylglycerol -> CDP-diacylglycerol biosynthesis I
Evidence in the reference record: computational

Summary (from the reference record of this pathway):
a cardiolipin is an anionic membrane phospholipid. Along with phosphatidylglycerol, the anionic lipids are important for the biogenesis and function of membranes. Cardiolipin is present in the plasma membrane of bacteria and in the mitochondrial membrane in eukaryotes. A main difference exists between bacterial and eukaryotic cardiolipin biosynthesis; In bacteria cardiolipin is formed by the condensation of two molecules of a phosphatidylglycerol, while in eukaryotes it is formed from one molecule of a CDP-diacylglycerol and one molecule of a phosphatidylglycerol. In all eukaryotes, cardiolipin biosynthesis occurs in the inner mitochondrial membrane [PMID 15811335]. In mung bean mitochondria, the phosphatidylglycerolphosphate phosphatase activity is much higher than the phosphatidylglycerolphosphate synthase activity, resulting in a quick turn over of phosphatidylglycerolphosphate to phosphatidylglycerol [PMID 12232283]. In fact, phosphatidylglycerolphosphate is not detected in mitochondrial membranes of mung beans. It is noteworthy that, in addition to being synthesized in mitochondria, phosphatidylglycerol may also be imported from the endoplasmic reticulum to serve as the cardiolipin precursor [PMID 12609031]. The reaction catalyzed by phosphatidylglycerolphosphate synthase is the rate-limiting step of cardiolipin biosynthesis.

Reaction steps:
1. a CDP-diacylglycerol + sn-glycerol 3-phosphate => CMP + a phosphatidylglycerophosphate + H+ (EC 2.7.8.5; PHOSPHAGLYPSYN-RXN)
   enzyme: phosphatidylglycerophosphate synthase, encoded by AL5G26030, AL5G36150, AL4G36600
2. a phosphatidylglycerophosphate + H2O => a phosphatidylglycerol + phosphate (EC 3.1.3.27; PGPPHOSPHA-RXN)
   enzyme: phosphatidylglycerophosphatase, encoded by AL5G40630
3. a CDP-diacylglycerol + a phosphatidylglycerol => a cardiolipin + CMP + H+ (EC 2.7.8.41; RXN-8141)
   enzyme: cardiolipin synthase, encoded by AL6G48360

Genes (5): AL5G26030, AL5G36150, AL4G36600, AL5G40630, AL6G48360
